Clusters of the STRING functional association network
Organism: Malassezia vespertilionis

Fatty acid beta-oxidation, and Ketone body metabolism: MVES_003584 (Uncharacterized protein); MVES_003487 (Uncharacterized protein); ERG10 (Erg10p); MVES_003217 (RRM domain-containing protein); MVES_002727 (Electron transfer flavoprotein-ubiquinone oxidoreductase); MVES_002863 (ETF domain-containing protein); MVES_002524 (AMP-binding domain-containing protein); MVES_001652 (Cytochrome b5 heme-binding domain-containing protein); ETF1 (Etf1p); MVES_001261 (Succinyl-CoA:3-ketoacid-coenzyme A transferase); MVES_001241 (3-hydroxyisobutyryl-CoA hydrolase, mitochondrial); MVES_000757 (Uncharacterized protein); MVES_000758 (MaoC-like domain-containing protein); MVES_000959 (SCP2 domain-containing protein); MVES_000322 (Uncharacterized protein); MVES_000276 (Uncharacterized protein)
Fatty acid beta-oxidation, and Ketone body metabolism: MVES_003584 (Uncharacterized protein); MVES_003487 (Uncharacterized protein); ERG10 (Erg10p); MVES_003217 (RRM domain-containing protein); MVES_002524 (AMP-binding domain-containing protein); MVES_001261 (Succinyl-CoA:3-ketoacid-coenzyme A transferase); MVES_001241 (3-hydroxyisobutyryl-CoA hydrolase, mitochondrial); MVES_000757 (Uncharacterized protein); MVES_000758 (MaoC-like domain-containing protein); MVES_000322 (Uncharacterized protein); MVES_000276 (Uncharacterized protein)
Beta oxidation of octanoyl-CoA to hexanoyl-CoA, and Thiolase, active site: MVES_003487 (Uncharacterized protein); MVES_003217 (RRM domain-containing protein); MVES_000757 (Uncharacterized protein); MVES_000322 (Uncharacterized protein); MVES_000276 (Uncharacterized protein)
Aldehyde dehydrogenase, cysteine active site, and AMP-binding enzyme C-terminal domain: MVES_003636 (RING-CH-type domain-containing protein); MVES_002478 (TNase-like domain-containing protein); MVES_002610 (Aldehyde dehydrogenase); ACS1 (Acetyl-coenzyme A synthetase); MVES_000380 (Aldedh domain-containing protein)
Mixed, incl. MAPK cascade, and Molecular transducer activity: MVES_003433 (E3 ubiquitin-protein ligase); SSK1 (Ssk1p); SSK2 (Ssk2p); STE11 (Ste11p); STE7 (Ste7p); HOG1 (Mitogen-activated protein kinase); MVES_003076 (Uncharacterized protein); MVES_003074 (Uncharacterized protein); MVES_003038 (Uncharacterized protein); MVES_002538 (Protein kinase domain-containing protein); MVES_002608 (BZIP domain-containing protein); MVES_002136 (TEA domain-containing protein); PMK1 (Mitogen-activated protein kinase); MVES_002142 (Peroxidase); MVES_001856 (Uncharacterized protein); MKK1 (Mkk1p); MVES_001481 (Uncharacterized protein); MPK1 (Mitogen-activated protein kinase); MVES_001767 (HPt domain-containing protein); MVES_001205 (Protein kinase domain-containing protein); SHO1 (Sho1p); MVES_000205 (BZIP domain-containing protein); PMK1-2 (Mitogen-activated protein kinase); MVES_000511 (Uncharacterized protein); SPA2 (Spa2p)
Mixed, incl. Alcohol dehydrogenase-like, C-terminal, and Ubiquitin-dependent endocytosis: MVES_003671 (PKS_ER domain-containing protein); POM152 (Pom152p); MVES_002858 (PKS_ER domain-containing protein); MVES_002662 (PKS_ER domain-containing protein); MVES_002616 (Uncharacterized protein); MVES_002549 (PKS_ER domain-containing protein); MVES_002106 (Arrestin_C domain-containing protein); MVES_001138 (PKS_ER domain-containing protein); MVES_000130 (PKS_ER domain-containing protein); MVES_000216 (FGGY_C domain-containing protein); MVES_000078 (RTC4 domain-containing protein); MVES_000092 (Uncharacterized protein)
Mixed, incl. Formation of xylulose-5-phosphate, and Ubiquitin-dependent endocytosis: MVES_002662 (PKS_ER domain-containing protein); MVES_002616 (Uncharacterized protein); MVES_002106 (Arrestin_C domain-containing protein); MVES_000130 (PKS_ER domain-containing protein); MVES_000216 (FGGY_C domain-containing protein); MVES_000078 (RTC4 domain-containing protein)
Cellular response to osmotic stress, and MAPK cascade: SSK1 (Ssk1p); SSK2 (Ssk2p); STE11 (Ste11p); STE7 (Ste7p); MVES_002538 (Protein kinase domain-containing protein); MVES_002142 (Peroxidase); MKK1 (Mkk1p); MVES_001481 (Uncharacterized protein); MPK1 (Mitogen-activated protein kinase); MVES_001767 (HPt domain-containing protein); MVES_001205 (Protein kinase domain-containing protein); SHO1 (Sho1p); SPA2 (Spa2p)
Alcohol dehydrogenase-like, C-terminal, and Tetrahydrobiopterin (BH4) synthesis, recycling, salvage and regulation: MVES_003671 (PKS_ER domain-containing protein); POM152 (Pom152p); MVES_002858 (PKS_ER domain-containing protein); MVES_001138 (PKS_ER domain-containing protein); MVES_000092 (Uncharacterized protein)
Mixed, incl. Utilization of Ketone Bodies, and UDP-glucuronosyl/UDP-glucosyltransferase: MVES_003420 (Uncharacterized protein); IPC1 (Ipc1p); MVES_003294 (Csm1 domain-containing protein); MVES_002938 (Fungal_trans domain-containing protein); MVES_001449 (Uncharacterized protein)
Stress-activated MAPK cascade, and Stress response: STE11 (Ste11p); STE7 (Ste7p); MVES_002538 (Protein kinase domain-containing protein); MKK1 (Mkk1p); MPK1 (Mitogen-activated protein kinase); MVES_001205 (Protein kinase domain-containing protein); SHO1 (Sho1p); SPA2 (Spa2p)
Mixed, incl. Torus domain, and Metabolism of serotonin: MVES_003746 (AB hydrolase-1 domain-containing protein); MVES_003695 (AB hydrolase-1 domain-containing protein); MVES_002800 (Uncharacterized protein); MVES_002118 (FAA_hydrolase domain-containing protein); MVES_002152 (Uncharacterized protein)
Mixed, incl. The retinoid cycle in cones (daylight vision), and Nem1-Spo7 phosphatase complex: MVES_003538 (Uncharacterized protein); NEM1 (Nem1p); MVES_002802 (Uncharacterized protein); MVES_002396 (Uncharacterized protein); MVES_002381 (CRAL-TRIO domain-containing protein); MVES_001527 (Uncharacterized protein); MVES_001530 (Uncharacterized protein); MVES_001762 (FCP1 homology domain-containing protein); MVES_001528 (Uncharacterized protein); EXG3-2 (Exg3p); SEC14 (Sec14p); MVES_000530 (Uncharacterized protein)
The retinoid cycle in cones (daylight vision), and CRAL/TRIO, N-terminal domain: MVES_002802 (Uncharacterized protein); MVES_002381 (CRAL-TRIO domain-containing protein); MVES_001527 (Uncharacterized protein); MVES_001530 (Uncharacterized protein); MVES_001528 (Uncharacterized protein); SEC14 (Sec14p); MVES_000530 (Uncharacterized protein)
Nem1-Spo7 phosphatase complex, and Alcohol dehydrogenase (NAD+) activity: MVES_003538 (Uncharacterized protein); NEM1 (Nem1p); MVES_002396 (Uncharacterized protein); MVES_001762 (FCP1 homology domain-containing protein); EXG3-2 (Exg3p)
Synthesis of very long-chain fatty acyl-CoAs, and Fatty acid desaturase: MVES_003578 (Uncharacterized protein); MVES_003408 (Uncharacterized protein); MVES_003197 (Elongation of fatty acids protein); MVES_002304 (Cytochrome b5 heme-binding domain-containing protein); MVES_002068 (Very-long-chain (3R)-3-hydroxyacyl-CoA dehydratase); MVES_002057 (CMP/dCMP-type deaminase domain-containing protein); MVES_001859 (Acyl-CoA desaturase); MVES_001812 (BZIP domain-containing protein); MVES_001078 (Uncharacterized protein); TSC13 (Tsc13p); MVES_000316 (DBR1 domain-containing protein); MVES_000469 (Very-long-chain 3-oxoacyl-CoA reductase)
Fatty acid metabolism, and Fatty acid desaturase: MVES_003197 (Elongation of fatty acids protein); MVES_002304 (Cytochrome b5 heme-binding domain-containing protein); MVES_002068 (Very-long-chain (3R)-3-hydroxyacyl-CoA dehydratase); MVES_001859 (Acyl-CoA desaturase); TSC13 (Tsc13p); MVES_000316 (DBR1 domain-containing protein); MVES_000469 (Very-long-chain 3-oxoacyl-CoA reductase)
Mixed, incl. Aldo/keto reductase family, and Cellular response to aldehyde: MVES_003624 (S-formylglutathione hydrolase); ALO1 (Alo1p); MVES_002640 (Uncharacterized protein); MVES_001896 (Uncharacterized protein); MVES_002281 (Aldo_ket_red domain-containing protein); MVES_002049 (S-(hydroxymethyl)glutathione dehydrogenase); APA2 (Apa2p); MVES_001554 (DUF448 domain-containing protein); MVES_001432 (Aldo_ket_red domain-containing protein); MVES_001837 (Uncharacterized protein); MVES_000871 (Aldo_ket_red domain-containing protein); MVES_000750 (Aldo_ket_red domain-containing protein); ADH7 (Adh7p); MVES_000265 (Aldo_ket_red domain-containing protein)
Aldo-keto reductase (NADP) activity, and Alditol metabolic process: MVES_001896 (Uncharacterized protein); MVES_001432 (Aldo_ket_red domain-containing protein); MVES_000871 (Aldo_ket_red domain-containing protein); MVES_000750 (Aldo_ket_red domain-containing protein); ADH7 (Adh7p); MVES_000265 (Aldo_ket_red domain-containing protein)
Class I peroxisomal membrane protein import, and Receptor recycling: MVES_003615 (ACB domain-containing protein); PEX11 (Pex11p); PEX12 (Peroxisome assembly protein 12); MVES_003115 (Uncharacterized protein); MVES_003277 (Uncharacterized protein); PEX19 (Pex19p); PEX14 (Pex14p); MVES_002567 (Uncharacterized protein); ANT1 (Ant1p); MVES_002497 (Uncharacterized protein); PEX16 (Peroxisomal membrane protein PEX16); PEX3 (Pex3p); PEX10 (Pex10p); MVES_000843 (Uncharacterized protein); PEX13 (Pex13p); PEX1 (Pex1p); PEX6 (Pex6p); MVES_000976 (Uncharacterized protein); MVES_001206 (UBIQUITIN_CONJUGAT_2 domain-containing protein)
Protein targeting to peroxisome: PEX11 (Pex11p); PEX12 (Peroxisome assembly protein 12); PEX19 (Pex19p); PEX14 (Pex14p); PEX16 (Peroxisomal membrane protein PEX16); PEX3 (Pex3p); PEX10 (Pex10p); PEX13 (Pex13p); PEX1 (Pex1p); PEX6 (Pex6p); MVES_001206 (UBIQUITIN_CONJUGAT_2 domain-containing protein)
Peroxisomal importomer complex, and Protein import into peroxisome membrane: PEX11 (Pex11p); PEX19 (Pex19p); PEX14 (Pex14p); PEX3 (Pex3p); PEX13 (Pex13p)
Protein import into peroxisome matrix: PEX12 (Peroxisome assembly protein 12); PEX10 (Pex10p); PEX1 (Pex1p); PEX6 (Pex6p); MVES_001206 (UBIQUITIN_CONJUGAT_2 domain-containing protein)
Fatty acid transport, and ATP transmembrane transporter activity: MVES_003277 (Uncharacterized protein); MVES_002567 (Uncharacterized protein); ANT1 (Ant1p); MVES_002497 (Uncharacterized protein); MVES_000843 (Uncharacterized protein)
Acyltransferase ChoActase/COT/CPT, and Carnitine transport: MVES_003792 (Carn_acyltransf domain-containing protein); CAT2 (Cat2p); CRC1 (Crc1p); MVES_002100 (Uncharacterized protein); MVES_001602 (Carn_acyltransf domain-containing protein)
Glycerophospholipid metabolism, and Alpha/beta hydrolase fold: FAA4 (Faa4p); GUT2 (Glycerol-3-phosphate dehydrogenase); PGS1 (CDP-diacylglycerol--glycerol-3-phosphate 3-phosphatidyltransferase); MVES_002991 (Type I Iterative Polyketide synthase (PKS)); MVES_002982 (Uncharacterized protein); MVES_002757 (Uncharacterized protein); MVES_003089 (Lipase_3 domain-containing protein); OPI3 (Phosphatidyl-N-methylethanolamine N-methyltransferase); MVES_002368 (Tafazzin family protein); SLC1_1 (1-acyl-sn-glycerol-3-phosphate acyltransferase); SLC1_2 (1-acyl-sn-glycerol-3-phosphate acyltransferase); MVES_002554 (PlsC domain-containing protein); MVES_002317 (DUF3074 domain-containing protein); MVES_002175 (Hydrolase_4 domain-containing protein); MVES_001873 (PlsC domain-containing protein); PIS1 (CDP-diacylglycerol--inositol 3-phosphatidyltransferase); BUD6 (Bud6p); MVES_001453 (Uncharacterized protein); MVES_001523 (C2H2-type domain-containing protein); MVES_001509 (LNS2 domain-containing protein); MVES_001478 (acidPPc domain-containing protein); DGA1 (Dga1p); MVES_001697 (Uncharacterized protein); MVES_001593 (Uncharacterized protein); MVES_001155 (DUF676 domain-containing protein); MVES_000853 (O-acyltransferase); CHO2 (Phosphatidylethanolamine N-methyltransferase); MVES_001031 (Uncharacterized protein); MVES_001101 (Phosphatidate cytidylyltransferase); SPO14 (Phospholipase); PSD1 (Phosphatidylserine decarboxylase proenzyme 1, mitochondrial); MVES_000588 (Abhydro_lipase domain-containing protein); GPD1 (Glycerol-3-phosphate dehydrogenase [NAD(+)]); MVES_000254 (Uncharacterized protein); ALE1 (Ale1p); CHO1 (Cho1p); MVES_000088 (PlsC domain-containing protein); MVES_000373 (Uncharacterized protein); MVES_000427 (AB hydrolase-1 domain-containing protein)
Glycerophospholipid metabolism: GUT2 (Glycerol-3-phosphate dehydrogenase); PGS1 (CDP-diacylglycerol--glycerol-3-phosphate 3-phosphatidyltransferase); MVES_002982 (Uncharacterized protein); MVES_002757 (Uncharacterized protein); MVES_003089 (Lipase_3 domain-containing protein); OPI3 (Phosphatidyl-N-methylethanolamine N-methyltransferase); MVES_002368 (Tafazzin family protein); SLC1_1 (1-acyl-sn-glycerol-3-phosphate acyltransferase); SLC1_2 (1-acyl-sn-glycerol-3-phosphate acyltransferase); MVES_002554 (PlsC domain-containing protein); MVES_002317 (DUF3074 domain-containing protein); MVES_001873 (PlsC domain-containing protein); PIS1 (CDP-diacylglycerol--inositol 3-phosphatidyltransferase); MVES_001453 (Uncharacterized protein); MVES_001509 (LNS2 domain-containing protein); MVES_001478 (acidPPc domain-containing protein); MVES_001697 (Uncharacterized protein); MVES_001593 (Uncharacterized protein); CHO2 (Phosphatidylethanolamine N-methyltransferase); MVES_001101 (Phosphatidate cytidylyltransferase); SPO14 (Phospholipase); PSD1 (Phosphatidylserine decarboxylase proenzyme 1, mitochondrial); GPD1 (Glycerol-3-phosphate dehydrogenase [NAD(+)]); ALE1 (Ale1p); CHO1 (Cho1p); MVES_000088 (PlsC domain-containing protein); MVES_000373 (Uncharacterized protein); MVES_000427 (AB hydrolase-1 domain-containing protein)
Glycerophospholipid metabolism: GUT2 (Glycerol-3-phosphate dehydrogenase); PGS1 (CDP-diacylglycerol--glycerol-3-phosphate 3-phosphatidyltransferase); MVES_002757 (Uncharacterized protein); OPI3 (Phosphatidyl-N-methylethanolamine N-methyltransferase); SLC1_1 (1-acyl-sn-glycerol-3-phosphate acyltransferase); SLC1_2 (1-acyl-sn-glycerol-3-phosphate acyltransferase); MVES_002554 (PlsC domain-containing protein); MVES_001873 (PlsC domain-containing protein); PIS1 (CDP-diacylglycerol--inositol 3-phosphatidyltransferase); MVES_001509 (LNS2 domain-containing protein); MVES_001478 (acidPPc domain-containing protein); MVES_001593 (Uncharacterized protein); CHO2 (Phosphatidylethanolamine N-methyltransferase); MVES_001101 (Phosphatidate cytidylyltransferase); SPO14 (Phospholipase); PSD1 (Phosphatidylserine decarboxylase proenzyme 1, mitochondrial); GPD1 (Glycerol-3-phosphate dehydrogenase [NAD(+)]); ALE1 (Ale1p); CHO1 (Cho1p); MVES_000088 (PlsC domain-containing protein)
Phosphatidylcholine biosynthetic process, and Phospholipase D. Active site motifs.: OPI3 (Phosphatidyl-N-methylethanolamine N-methyltransferase); MVES_001593 (Uncharacterized protein); CHO2 (Phosphatidylethanolamine N-methyltransferase); SPO14 (Phospholipase); PSD1 (Phosphatidylserine decarboxylase proenzyme 1, mitochondrial); ALE1 (Ale1p)
Phosphate acyltransferases, and Phosphatidate phosphatase activity: GUT2 (Glycerol-3-phosphate dehydrogenase); MVES_002757 (Uncharacterized protein); SLC1_1 (1-acyl-sn-glycerol-3-phosphate acyltransferase); SLC1_2 (1-acyl-sn-glycerol-3-phosphate acyltransferase); MVES_002554 (PlsC domain-containing protein); MVES_001873 (PlsC domain-containing protein); MVES_001509 (LNS2 domain-containing protein); MVES_001478 (acidPPc domain-containing protein); GPD1 (Glycerol-3-phosphate dehydrogenase [NAD(+)]); MVES_000088 (PlsC domain-containing protein)
Alditol phosphate metabolic process, and Phosphate acyltransferases: GUT2 (Glycerol-3-phosphate dehydrogenase); SLC1_1 (1-acyl-sn-glycerol-3-phosphate acyltransferase); MVES_002554 (PlsC domain-containing protein); GPD1 (Glycerol-3-phosphate dehydrogenase [NAD(+)]); MVES_000088 (PlsC domain-containing protein)
Cardiolipin metabolic process, and Acyl chain remodelling of PG: MVES_002982 (Uncharacterized protein); MVES_002368 (Tafazzin family protein); MVES_001453 (Uncharacterized protein); MVES_001697 (Uncharacterized protein); MVES_000373 (Uncharacterized protein); MVES_000427 (AB hydrolase-1 domain-containing protein)
Alpha/beta hydrolase fold, and Fatty acid biosynthesis: FAA4 (Faa4p); MVES_002991 (Type I Iterative Polyketide synthase (PKS)); MVES_002175 (Hydrolase_4 domain-containing protein); BUD6 (Bud6p); MVES_001523 (C2H2-type domain-containing protein); DGA1 (Dga1p); MVES_001155 (DUF676 domain-containing protein); MVES_000853 (O-acyltransferase); MVES_001031 (Uncharacterized protein); MVES_000588 (Abhydro_lipase domain-containing protein); MVES_000254 (Uncharacterized protein)
Acyl chain remodeling of DAG and TAG, and Patatin-like phospholipase: MVES_002175 (Hydrolase_4 domain-containing protein); BUD6 (Bud6p); DGA1 (Dga1p); MVES_001155 (DUF676 domain-containing protein); MVES_000853 (O-acyltransferase)
Mixed, incl. Nicotinate and nicotinamide metabolism, and Base-excision repair: MVES_003684 (DNA-(apurinic or apyrimidinic site) lyase); MVES_003629 (Nicotinate-nucleotide pyrophosphorylase [carboxylating]); APN2 (DNA-(apurinic or apyrimidinic site) lyase); NPY1 (Npy1p); MVES_003299 (Uncharacterized protein); MVES_003138 (Uncharacterized protein); POS5 (Pos5p); MVES_002942 (Uncharacterized protein); MVES_003036 (Uncharacterized protein); MVES_002462 (RNase H domain-containing protein); TAD2 (Tad2p); MVES_002671 (Uncharacterized protein); PNC1 (Pnc1p); MVES_002457 (Deacetylase sirtuin-type domain-containing protein); RIB7 (Rib7p); MVES_002078 (Nicotinamide-nucleotide adenylyltransferase); MVES_002077 (Uncharacterized protein); MVES_001739 (Uncharacterized protein); MVES_001700 (UDG domain-containing protein); MVES_001642 (Fork-head domain-containing protein); MVES_001649 (Adenine DNA glycosylase); MVES_001597 (IU_nuc_hydro domain-containing protein); MVES_001750 (HD_domain domain-containing protein); MVES_001799 (Deacetylase sirtuin-type domain-containing protein); HST2 (Hst2p); MVES_001154 (Uncharacterized protein); MEU1 (S-methyl-5'-thioadenosine phosphorylase); SIR2 (Sir2p); MVES_000780 (Uncharacterized protein); MVES_000443 (Uracil-DNA glycosylase); OGG1 (Ogg1p); QNS1 (Glutamine-dependent NAD(+) synthetase); MVES_000242 (Uncharacterized protein); HPT1 (Hpt1p); NPT1 (Npt1p); MVES_000084 (CMP/dCMP-type deaminase domain-containing protein); MVES_000414 (BUD22 domain-containing protein); MVES_000421 (2Fe-2S ferredoxin-type domain-containing protein)
Base-excision repair, and Cytidine and deoxycytidylate deaminase domain: MVES_003684 (DNA-(apurinic or apyrimidinic site) lyase); APN2 (DNA-(apurinic or apyrimidinic site) lyase); MVES_003138 (Uncharacterized protein); TAD2 (Tad2p); RIB7 (Rib7p); MVES_001739 (Uncharacterized protein); MVES_001700 (UDG domain-containing protein); MVES_001649 (Adenine DNA glycosylase); MVES_001597 (IU_nuc_hydro domain-containing protein); MVES_001750 (HD_domain domain-containing protein); MVES_001154 (Uncharacterized protein); MEU1 (S-methyl-5'-thioadenosine phosphorylase); MVES_000443 (Uracil-DNA glycosylase); OGG1 (Ogg1p); HPT1 (Hpt1p); MVES_000084 (CMP/dCMP-type deaminase domain-containing protein)
Cytidine and deoxycytidylate deaminase domain, and Purine nucleoside metabolic process: TAD2 (Tad2p); RIB7 (Rib7p); MVES_001739 (Uncharacterized protein); MVES_001597 (IU_nuc_hydro domain-containing protein); MVES_001154 (Uncharacterized protein); MEU1 (S-methyl-5'-thioadenosine phosphorylase); HPT1 (Hpt1p); MVES_000084 (CMP/dCMP-type deaminase domain-containing protein)
Mixed, incl. MAPK targets/ Nuclear events mediated by MAP kinases, and Conidium formation: MVES_003433 (E3 ubiquitin-protein ligase); HOG1 (Mitogen-activated protein kinase); MVES_003076 (Uncharacterized protein); MVES_003074 (Uncharacterized protein); MVES_003038 (Uncharacterized protein); MVES_002608 (BZIP domain-containing protein); MVES_002136 (TEA domain-containing protein); PMK1 (Mitogen-activated protein kinase); MVES_001856 (Uncharacterized protein); MVES_000205 (BZIP domain-containing protein); PMK1-2 (Mitogen-activated protein kinase); MVES_000511 (Uncharacterized protein)
DNA-(apurinic or apyrimidinic site) endonuclease activity, and DNA N-glycosylase activity: MVES_003684 (DNA-(apurinic or apyrimidinic site) lyase); APN2 (DNA-(apurinic or apyrimidinic site) lyase); MVES_001649 (Adenine DNA glycosylase); MVES_000443 (Uracil-DNA glycosylase); OGG1 (Ogg1p)
Nicotinate and nicotinamide metabolism, and SNARE associated Golgi protein: MVES_003629 (Nicotinate-nucleotide pyrophosphorylase [carboxylating]); NPY1 (Npy1p); MVES_003299 (Uncharacterized protein); POS5 (Pos5p); MVES_002942 (Uncharacterized protein); MVES_002671 (Uncharacterized protein); PNC1 (Pnc1p); MVES_002457 (Deacetylase sirtuin-type domain-containing protein); MVES_002078 (Nicotinamide-nucleotide adenylyltransferase); MVES_001642 (Fork-head domain-containing protein); MVES_001799 (Deacetylase sirtuin-type domain-containing protein); HST2 (Hst2p); SIR2 (Sir2p); MVES_000780 (Uncharacterized protein); QNS1 (Glutamine-dependent NAD(+) synthetase); MVES_000242 (Uncharacterized protein); NPT1 (Npt1p); MVES_000414 (BUD22 domain-containing protein)
